A KEGG organism pathway
Organism: Candidatus Promineifilum breve (Prokaryotes > Bacteria > Chloroflexota > Promineifilum)
The steps and any description are KEGG's general ones. This genome's genes are matched to them by orthology.

[Reactions]
* Sphingosine 1-phosphate => Ethanolamine phosphate. Sphingosine 1-phosphate <=> Ethanolamine phosphate + Hexadecenal (R06516, EC 4.1.2.27). Catalysed by sphinganine-1-phosphate aldolase: CFX0092_A3001.
* Sphinganine 1-phosphate => Ethanolamine phosphate. Sphinganine 1-phosphate <=> Ethanolamine phosphate + Hexadecanal (R02464, EC 4.1.2.27). Catalysed by sphinganine-1-phosphate aldolase: CFX0092_A3001.
* Digalactosylceramide => Galactosylceramide. Digalactosylceramide + H2O <=> Galactosylceramide + D-Galactose (R04019, EC 3.2.1.22). Catalysed by alpha-galactosidase: melA (CFX0092_A0551).
* alpha-D-Galactosyl-(1->4)-beta-D-galactosyl-(1->4)-beta-D-glucosyl-(1<->1)-ceramide => Lactosylceramide. alpha-D-Galactosyl-(1->4)-beta-D-galactosyl-(1->4)-beta-D-glucosyl-(1<->1)-ceramide + H2O <=> D-Galactose + Lactosylceramide (R03618, EC 3.2.1.22). Catalysed by alpha-galactosidase: melA.

Name of this pathway: Sphingolipid metabolism - Candidatus Promineifilum breve
KEGG pathway pbf00600
Class: Metabolism > Lipid metabolism
